MapMan bin: Solute transport > carrier-mediated transport > BART superfamily
Species: Fragaria vesca
Database: MapMan bin assignment (PLAZA 5.0)
Identifier: 24.2.5
Parent bin: Solute transport > carrier-mediated transport
Child terms with annotated genes: Solute transport > carrier-mediated transport > BART superfamily > BASS family (5); Solute transport > carrier-mediated transport > BART superfamily > AEC family (16)

Solute transport > carrier-mediated transport > BART superfamily > BASS family (5):
FvH4_1g04160, FvH4_2g17730, FvH4_3g17590, FvH4_5g00950, FvH4_7g05590

Solute transport > carrier-mediated transport > BART superfamily > AEC family (16):
FvH4_1g10180, FvH4_1g29070, FvH4_4g06850, FvH4_4g06870, FvH4_4g32170, FvH4_4g32450, FvH4_5g17310, FvH4_5g26311, FvH4_5g26330, FvH4_5g26370, FvH4_6g00660, FvH4_6g09330, FvH4_6g25530, FvH4_6g25540, FvH4_6g35590, FvH4_6g49240
